FMN biosynthesis in Thermoanaerobaculum aquaticum

Class: Cofactor biosynthesis. Proteins placed by automatic annotation (unreviewed entries).

Sub-pathway: FMN from riboflavin (ATP route)
Step 1 of 1: riboflavin kinase (EC 2.7.1.26); FAD synthase (EC 2.7.7.2). Genes: EG19_02165 (A0A062Y0A2)
  riboflavin + ATP = FMN + ADP + H(+) [RHEA:14357]
  FMN + ATP + H(+) = FAD + diphosphate [RHEA:17237]
